Ribosome 50S subunit in Kroppenstedtia eburnea DSM 45196

Genome GCF_013282215.1 (Bacilli); 33 of 33 orthologous groups present.

- RplA, Ribosomal protein L1 (COG0081): GXN75_RS01215 (WP_076525423.1, 232 aa)
- RplB, Ribosomal protein L2 (COG0090): GXN75_RS01310 (WP_076525372.1, 276 aa)
- RplC, Ribosomal protein L3 (COG0087): GXN75_RS01295 (WP_076525370.1, 209 aa)
- RplD, Ribosomal protein L4 (COG0088): GXN75_RS01300 (WP_009710912.1, 208 aa)
- RplE, Ribosomal protein L5 (COG0094): GXN75_RS01355 (WP_076525374.1, 185 aa)
- RplF, Ribosomal protein L6P/L9E (COG0097): GXN75_RS01370 (WP_009710926.1, 178 aa)
- RplI, Ribosomal protein L9 (COG0359): GXN75_RS17295 (WP_009710551.1, 150 aa)
- RplJ, Ribosomal protein L10 (COG0244): GXN75_RS01220 (WP_009710885.1, 169 aa)
- RplK, Ribosomal protein L11 (COG0080): GXN75_RS01210 (WP_143457123.1, 141 aa)
- RplL, Ribosomal protein L7/L12 (COG0222): GXN75_RS01225 (WP_009710886.1, 121 aa)
- RplM, Ribosomal protein L13 (COG0102): GXN75_RS01465 (WP_040387592.1, 145 aa)
- RplN, Ribosomal protein L14 (COG0093): GXN75_RS01345 (WP_009710921.1, 122 aa)
- RplO, Ribosomal protein L15 (COG0200): GXN75_RS01390 (WP_076525378.1, 146 aa)
- RplP, Ribosomal protein L16/L10AE (COG0197): GXN75_RS01330 (WP_009710918.1, 143 aa)
- RplQ, Ribosomal protein L17 (COG0203): GXN75_RS01440 (WP_076525384.1, 129 aa)
- RplR, Ribosomal protein L18 (COG0256): GXN75_RS01375 (WP_076525376.1, 122 aa)
- RplS, Ribosomal protein L19 (COG0335): GXN75_RS10485 (WP_009708945.1, 114 aa)
- RplT, Ribosomal protein L20 (COG0292): GXN75_RS06515 (WP_009712050.1, 119 aa)
- RplU, Ribosomal protein L21 (COG0261): GXN75_RS07285 (WP_040387830.1, 103 aa)
- RplV, Ribosomal protein L22 (COG0091): GXN75_RS01320 (WP_009710916.1, 114 aa)
- RplW, Ribosomal protein L23 (COG0089): GXN75_RS01305 (WP_009710913.1, 95 aa)
- RplX, Ribosomal protein L24 (COG0198): GXN75_RS01350 (WP_009710922.1, 124 aa)
- RplY, Ribosomal protein L25 (general stress protein Ctc) (COG1825): GXN75_RS00665 (WP_076525225.1, 205 aa)
- RpmA, Ribosomal protein L27 (COG0211): GXN75_RS07295 (WP_009708205.1, 100 aa)
- RpmB, Ribosomal protein L28 (COG0227): GXN75_RS10685 (WP_009708986.1, 62 aa)
- RpmC, Ribosomal protein L29 (COG0255): GXN75_RS01335 (WP_009710919.1, 70 aa)
- RpmD, Ribosomal protein L30/L7E (COG1841): GXN75_RS01385 (WP_040387590.1, 62 aa)
- RpmE, Ribosomal protein L31 (COG0254): GXN75_RS17010 (WP_009710478.1, 65 aa)
- RpmF, Ribosomal protein L32 (COG0333): GXN75_RS10610 (WP_009708969.1, 57 aa)
- RpmG, Ribosomal protein L33 (COG0267): GXN75_RS01195 (WP_009710880.1, 49 aa)
- RpmH, Ribosomal protein L34 (COG0230): GXN75_RS17430 (WP_009710580.1, 44 aa)
- RpmI, Ribosomal protein L35 (COG0291): GXN75_RS06510 (WP_009712049.1, 65 aa)
- RpmJ, Ribosomal protein L36 (COG0257): GXN75_RS01420 (WP_007505902.1, 37 aa)
